Heme O biosynthesis in Thermoflavimicrobium daqui

Class: Porphyrin-containing compound metabolism. Proteins placed by automatic annotation (unreviewed entries).

Sub-pathway: heme O from protoheme
Step 1 of 1: heme o synthase (EC 2.5.1.141). Genes: ctaB (DL897_08365, A0A364K5F4)
  heme b + (2E,6E)-farnesyl diphosphate + H2O = Fe(II)-heme o + diphosphate [RHEA:28070]
